N(7)-methylguanine-tRNA biosynthesis in Roseobacter ponti

Class: tRNA modification. Proteins placed by automatic annotation (unreviewed entries).

Member: tRNA (guanine(46)-N(7))-methyltransferase (EC 2.1.1.33). Genes: trmB (G3256_13615, A0A858SWE2)
  guanosine(46) in tRNA + S-adenosyl-L-methionine = N(7)-methylguanosine(46) in tRNA + S-adenosyl-L-homocysteine [RHEA:42708]
